Organism: Calamus simplicifolius
Source: MapMan bin assignment (PLAZA 5.0)

Genes assigned to this bin (5):
CALSI_Maker00000361, CALSI_Maker00008597, CALSI_Maker00020259, CALSI_Maker00025163, CALSI_Maker00041800

MapMan bin: Multi-process regulation > G-protein-dependent signalling > heterotrimeric G-protein complex > component gamma
Identifier: 27.9.2.4
Parent bin: Multi-process regulation > G-protein-dependent signalling > heterotrimeric G-protein complex
